DNA strand Elongation

Organism: Humulus lupulus var. lupulus
Source: Plant Reactome R-HLP-9675823; GO: DNA strand elongation involved in DNA replication (GO:0006271)

Inferred computationally, by protein orthology, from the curated rice pathway; names of forms and residue numbers follow that pathway's proteins.

Part of: Synthesis of DNA
Contains the pathways:
- Lagging strand synthesis
- Leading strand synthesis

Genes (sub-pathways included) (25): HUMLU_pri_000120F.g32.t1, HUMLU_pri_000416F.g11.t2, HUMLU_pri_000473F.g20.t1, HUMLU_pri_000744F.g17.t1, HUMLU_pri_000842F.g34.t2, HUMLU_pri_001124F.g2.t1, HUMLU_pri_001420F.g5.t1, HUMLU_pri_001452F.g14.t2, HUMLU_pri_001452F.g15.t1, HUMLU_pri_001541F.g17.t4, HUMLU_pri_002223F.g44.t1, HUMLU_pri_002335F.g9.t1, HUMLU_pri_002869F.g12.t1, HUMLU_pri_003000F.g14.t1, HUMLU_pri_003182F.g3.t2, HUMLU_pri_003182F.g4.t1, HUMLU_pri_003985F.g3.t1, HUMLU_pri_004126F.g3.t1, HUMLU_pri_004503F.g2.t1, HUMLU_pri_004655F.g5.t1, HUMLU_pri_005235F.g11.t1, HUMLU_pri_005911F.g5.t2, HUMLU_pri_006196F.g13.t1, HUMLU_pri_007442F.g7.t1, HUMLU_pri_009508F.g2.t1